Amino acid metabolism > degradation > cysteine > mercaptopyruvate sulfurtransferase
Utricularia gibba, MapMan bin assignment (PLAZA 5.0)

Identifier: 4.2.6.1
Parent bin: Amino acid metabolism > degradation > cysteine

Genes assigned to this bin (2):
- unitig_8.g4750
- unitig_578.g16333
